MapMan bin: Protein modification > glycosylation
Species: Gossypium hirsutum
Database: MapMan bin assignment (PLAZA 5.0)
Identifier: 18.1
Parent bin: Protein modification
Child terms with annotated genes: Protein modification > glycosylation > N-linked glycosylation (161); Protein modification > glycosylation > O-linked glycosylation (51); Protein modification > glycosylation > C-linked glycosylation (3)

Protein modification > glycosylation > N-linked glycosylation (161):
Gohir.1Z049473, Gohir.1Z049525, Gohir.A01G007100, Gohir.A01G053700, Gohir.A01G085900, Gohir.A01G102600, Gohir.A01G105500, Gohir.A01G123900, Gohir.A01G155000, Gohir.A01G185580, Gohir.A01G223600, Gohir.A02G084400, Gohir.A02G090500, Gohir.A02G117800, Gohir.A02G169600, Gohir.A03G000033, Gohir.A03G030900, Gohir.A03G030950, Gohir.A03G066250, Gohir.A04G010200, Gohir.A04G098250, Gohir.A04G117400, Gohir.A05G168300, Gohir.A05G239300, Gohir.A05G296600,
Gohir.A05G301600, Gohir.A05G351400, Gohir.A06G066300, Gohir.A06G145950, Gohir.A07G149800, Gohir.A07G160600, Gohir.A07G191800, Gohir.A07G199200, Gohir.A07G217200, Gohir.A08G014300, Gohir.A08G139600, Gohir.A08G154301, Gohir.A08G211800, Gohir.A09G004700, Gohir.A09G015900, Gohir.A09G024200, Gohir.A09G052700, Gohir.A09G069600, Gohir.A09G078100, Gohir.A09G090500, Gohir.A09G119800, Gohir.A09G156300, Gohir.A09G157400, Gohir.A09G164800, Gohir.A09G212300,
Gohir.A10G003100, Gohir.A10G038800, Gohir.A10G188600, Gohir.A10G205100, Gohir.A10G211800, Gohir.A10G216201, Gohir.A10G218700, Gohir.A10G241100, Gohir.A11G057900, Gohir.A11G131600, Gohir.A11G149000, Gohir.A11G220400, Gohir.A11G222401, Gohir.A11G237200, Gohir.A12G010700, Gohir.A12G013200, Gohir.A12G017700, Gohir.A12G024000, Gohir.A12G164600, Gohir.A12G197600, Gohir.A12G206100, Gohir.A13G004200, Gohir.A13G014500, Gohir.A13G019700, Gohir.A13G040700,
Gohir.A13G048600, Gohir.A13G048800, Gohir.A13G086535, Gohir.A13G101210, Gohir.A13G101215, Gohir.A13G121000, Gohir.A13G149000, Gohir.A13G195200, Gohir.A13G211300, Gohir.A13G232250, Gohir.D01G007200, Gohir.D01G042710, Gohir.D01G072200, Gohir.D01G087900, Gohir.D01G091800, Gohir.D01G111601, Gohir.D01G154900, Gohir.D01G212800, Gohir.D02G100300, Gohir.D02G101500, Gohir.D02G107700, Gohir.D03G010400, Gohir.D03G058500, Gohir.D03G137500, Gohir.D03G176200,
Gohir.D04G061300, Gohir.D04G159100, Gohir.D04G191700, Gohir.D05G171400, Gohir.D05G296500, Gohir.D05G301300, Gohir.D05G377800, Gohir.D06G056233, Gohir.D06G064800, Gohir.D06G152000, Gohir.D07G156100, Gohir.D07G198100, Gohir.D07G205600, Gohir.D07G224200, Gohir.D08G024800, Gohir.D08G135600, Gohir.D08G160600, Gohir.D08G175050, Gohir.D08G228501, Gohir.D09G023400, Gohir.D09G069500, Gohir.D09G078500, Gohir.D09G090600, Gohir.D09G116000, Gohir.D09G151700,
Gohir.D09G152700, Gohir.D09G160400, Gohir.D09G205800, Gohir.D10G003100, Gohir.D10G039700, Gohir.D10G196400, Gohir.D10G213300, Gohir.D10G219800, Gohir.D10G225201, Gohir.D10G228300, Gohir.D10G253300, Gohir.D11G062100, Gohir.D11G137575, Gohir.D11G156100, Gohir.D11G203050, Gohir.D11G203200, Gohir.D12G011100, Gohir.D12G014000, Gohir.D12G018300, Gohir.D12G024600, Gohir.D12G167700, Gohir.D12G200100, Gohir.D12G208400, Gohir.D13G004000, Gohir.D13G015700,
Gohir.D13G020300, Gohir.D13G039400, Gohir.D13G047000, Gohir.D13G047300, Gohir.D13G096525, Gohir.D13G104718, Gohir.D13G125100, Gohir.D13G153500, Gohir.D13G200900, Gohir.D13G215200, Gohir.D13G237900

Protein modification > glycosylation > O-linked glycosylation (51):
Gohir.D06G145500, Gohir.D04G159000, Gohir.A06G141720, Gohir.A04G117300, Gohir.D03G148900, Gohir.D08G170000, Gohir.A04G097200, Gohir.A01G204700, Gohir.D06G184700, Gohir.A08G149000, Gohir.D10G135700, Gohir.D09G186200, Gohir.D07G033900, Gohir.D06G101500, Gohir.D05G146700, Gohir.D11G013900, Gohir.A10G130700, Gohir.D11G252600, Gohir.A06G174700, Gohir.D08G274400, Gohir.A11G243000, Gohir.D09G106700, Gohir.A06G011300, Gohir.D04G137000, Gohir.A12G201400,
Gohir.D03G090100, Gohir.A09G191800, Gohir.D07G075200, Gohir.D10G046900, Gohir.A10G044200, Gohir.A07G070700, Gohir.D13G171700, Gohir.A07G030100, Gohir.A09G110400, Gohir.D06G008700, Gohir.D12G204200, Gohir.A05G144300, Gohir.D10G192900, Gohir.D10G045400, Gohir.D11G337900, Gohir.A03G020000, Gohir.D02G168600, Gohir.A11G013700, Gohir.D01G194100, Gohir.A08G252800, Gohir.A03G075800, Gohir.A10G185700, Gohir.A06G099300, Gohir.A11G318700, Gohir.A13G162400,
Gohir.A03G145200

Protein modification > glycosylation > C-linked glycosylation (3):
- Gohir.D04G045500
- Gohir.A05G369800
- Gohir.A13G080100
